Pathway: Lysine biosynthesis - Vigna angularis (adzuki bean)
KEGG pathway var00300
Organism: Vigna angularis (adzuki bean) (Eukaryotes > Plants > Eudicots > Pea family)
The steps and any description are KEGG's general ones. This genome's genes are matched to them by orthology.
Class: Metabolism > Amino acid metabolism

[Lysine biosynthesis, DAP aminotransferase pathway, aspartate => lysine (module M00527, complete in this genome)]
Step 1: L-Aspartate => 4-Phospho-L-aspartate. ATP + L-Aspartate <=> ADP + 4-Phospho-L-aspartate (R00480, EC 2.7.2.4). Catalysed by aspartate kinase: 108345624; bifunctional aspartokinase / homoserine dehydrogenase 1: 108319065, 108345059.
Step 2: 4-Phospho-L-aspartate => L-Aspartate 4-semialdehyde. L-Aspartate 4-semialdehyde + Orthophosphate + NADP+ <=> 4-Phospho-L-aspartate + NADPH + H+ (R02291, EC 1.2.1.11). Catalysed by aspartate-semialdehyde dehydrogenase: 108323390.
Step 3: L-Aspartate 4-semialdehyde => (2S,4S)-4-Hydroxy-2,3,4,5-tetrahydrodipicolinate. L-Aspartate 4-semialdehyde + Pyruvate <=> (2S,4S)-4-Hydroxy-2,3,4,5-tetrahydrodipicolinate + H2O (R10147, EC 4.3.3.7). Catalysed by 4-hydroxy-tetrahydrodipicolinate synthase: 108329759, 108335934.
Step 4: (2S,4S)-4-Hydroxy-2,3,4,5-tetrahydrodipicolinate => 2,3,4,5-Tetrahydrodipicolinate. 2,3,4,5-Tetrahydrodipicolinate + NAD+ + H2O <=> (2S,4S)-4-Hydroxy-2,3,4,5-tetrahydrodipicolinate + NADH + H+ (R04198, EC 1.17.1.8). Catalysed by 4-hydroxy-tetrahydrodipicolinate reductase: 108327719. Alternatively: 2,3,4,5-Tetrahydrodipicolinate + NADP+ + H2O <=> (2S,4S)-4-Hydroxy-2,3,4,5-tetrahydrodipicolinate + NADPH + H+ (R04199, EC 1.17.1.8). Catalysed by 4-hydroxy-tetrahydrodipicolinate reductase: 108327719.
Step 5: 2,3,4,5-Tetrahydrodipicolinate <=> LL-2,6-Diaminoheptanedioate. LL-2,6-Diaminoheptanedioate + 2-Oxoglutarate <=> 2,3,4,5-Tetrahydrodipicolinate + L-Glutamate + H2O (R07613, EC 2.6.1.83). Catalysed by LL-diaminopimelate aminotransferase: 108323432, 108323484.
Step 6: LL-2,6-Diaminoheptanedioate <=> meso-2,6-Diaminoheptanedioate (R02735, EC 5.1.1.7). Catalysed by diaminopimelate epimerase: 108329479.
Step 7: meso-2,6-Diaminoheptanedioate => L-Lysine. meso-2,6-Diaminoheptanedioate <=> L-Lysine + CO2 (R00451, EC 4.1.1.20). Catalysed by diaminopimelate decarboxylase: 108322461.

[Further reactions]
  L-Homoserine <=> L-Aspartate 4-semialdehyde. L-Homoserine + NAD+ <=> L-Aspartate 4-semialdehyde + NADH + H+ (R01773, EC 1.1.1.3). Catalysed by bifunctional aspartokinase / homoserine dehydrogenase 1: 108319065, 108345059.
  L-Homoserine <=> L-Aspartate 4-semialdehyde. L-Homoserine + NADP+ <=> L-Aspartate 4-semialdehyde + NADPH + H+ (R01775, EC 1.1.1.3). Catalysed by bifunctional aspartokinase / homoserine dehydrogenase 1: 108319065, 108345059.

[Modules complete in this genome]
  Lysine biosynthesis, DAP aminotransferase pathway, aspartate => lysine (M00527)
